Organism: Miscanthus sinensis
Source: MapMan bin assignment (PLAZA 5.0)

Genes assigned to this bin (2):
- Misin05G380200
- Misin06G391400

MapMan bin: Protein homeostasis > ubiquitin-proteasome system > ubiquitin-fold protein conjugation > UFM conjugation > ubiquitin-fold protein (UFM)
Identifier: 19.2.2.6.1
Parent bin: Protein homeostasis > ubiquitin-proteasome system > ubiquitin-fold protein conjugation > UFM conjugation
